# Tardiphaga sp. 866_E4_N1_4

Carbohydrate-active enzymes of this genome, by CAZy family (locus or protein name [GenBank protein]).
Taxonomy ID: 3240766
Lineage: cellular organisms; Bacteria; Pseudomonadati; Pseudomonadota; Alphaproteobacteria; Hyphomicrobiales; Nitrobacteraceae; Tardiphaga; unclassified Tardiphaga
Glycoside Hydrolases (GH) in 35 proteins; GlycosylTransferases (GT) in 59 proteins; Carbohydrate Esterases (CE) in 8 proteins; Carbohydrate-Binding Modules (CBM) in 5 proteins

GH1
  AB8B20_08145 [XZC01994.1]
GH2
  AB8B20_13305 [XZC02967.1]
GH3
  AB8B20_02420 (NagZ) [XZC00926.1]
GH10
  AB8B20_28465 [XZC06854.1]
GH13
  AB8B20_29660 (TreS) [XZC05985.1]
  AB8B20_29665 [XZC05986.1]
  AB8B20_29640 (TreY) [XZC05981.1]
  AB8B20_12960 [XZC02911.1]
  AB8B20_14670 [XZC03214.1]
GH15
  AB8B20_29675 [XZC05988.1]
GH17
  AB8B20_03255 [XZC06601.1]
GH17+GT2
  AB8B20_03245 [XZC01080.1]
GH19
  AB8B20_32750 [XZC06548.1]
GH23
  AB8B20_30185 (fragment) [XZC06081.1]
  AB8B20_08465 [XZC02054.1]
  AB8B20_07490 [XZC01868.1]
  AB8B20_07145 [XZC06641.1]
GH77
  AB8B20_29670 (MalQ) [XZC05987.1]
GH102
  AB8B20_20645 [XZC04297.1]
GH103
  AB8B20_24675 [XZC05049.1]
  AB8B20_30070 [XZC06870.1]
  AB8B20_16475 [XZC03543.1]
  AB8B20_04590 [XZC01328.1]
  AB8B20_25790 [XZC05260.1]
  AB8B20_02540 [XZC00949.1]
GH113
  AB8B20_02285 [XZC00899.1]
GH130
  AB8B20_12430 [XZC02811.1]
GH176
  AB8B20_22305 [XZC04604.1]
GH186
  AB8B20_13005 [XZC06687.1]
GHnc
  AB8B20_19405 [XZC04071.1]
  AB8B20_17315 [XZC03689.1]
GT1
  AB8B20_31280 (fragment) [XZC06281.1]
  AB8B20_31285 (fragment) [XZC06282.1]
GT2
  AB8B20_05165 [XZC01437.1]
  AB8B20_31385 [XZC06296.1]
  AB8B20_13000 (MdoH) [XZC06686.1]
  AB8B20_22985 [XZC04731.1]
  AB8B20_03970 [XZC01214.1]
  AB8B20_31295 [XZC06283.1]
  AB8B20_26370 [XZC05372.1]
  AB8B20_31470 [XZC06312.1]
  AB8B20_31275 [XZC06280.1]
  AB8B20_31315 [XZC06287.1]
  AB8B20_31525 [XZC06322.1]
  AB8B20_12955 [XZC02910.1]
  AB8B20_31305 [XZC06285.1]
  AB8B20_09000 [XZC02153.1]
  AB8B20_08695 [XZC02096.1]
GT4
  AB8B20_12480 (fragment) [XZC02821.1]
  AB8B20_12425 [XZC02810.1]
  AB8B20_01660 [XZC00782.1]
  AB8B20_28485 [XZC05766.1]
  AB8B20_28455 [XZC05761.1]
  AB8B20_31700 [XZC06355.1]
  AB8B20_11275 [XZC02588.1]
  AB8B20_11290 [XZC02591.1]
  AB8B20_31970 [XZC06407.1]
  AB8B20_11270 [XZC02587.1]
  AB8B20_31320 (fragment) [XZC06288.1]
  AB8B20_24945 [XZC05100.1]
  AB8B20_22290 [XZC04601.1]
  AB8B20_10480 [XZC02434.1]
  AB8B20_31685 [XZC06352.1]
  AB8B20_25950 [XZC05291.1]
  AB8B20_28450 [XZC05760.1]
GT5
  AB8B20_11100 (GlgA) [XZC02554.1]
GT8
  AB8B20_31300 (fragment) [XZC06284.1]
  AB8B20_31350 (fragment) [XZC06291.1]
GT9
  AB8B20_31980 (WaaF) [XZC06409.1]
GT19
  AB8B20_02090 (LpxB) [XZC00861.1]
GT20
  AB8B20_18630 [XZC03936.1]
GT25
  AB8B20_15410 [XZC03350.1]
GT26
  AB8B20_28460 [XZC05762.1]
GT28
  AB8B20_30345 (MurG) [XZC06112.1]
GT30
  AB8B20_26450 [XZC05388.1]
GT32
  AB8B20_21535 [XZC04462.1]
GT35
  AB8B20_23765 [XZC04876.1]
GT41
  AB8B20_18120 [XZC03843.1]
  AB8B20_18125 [XZC06737.1]
GT51
  AB8B20_24230 [XZC04965.1]
  AB8B20_24275 (MtgA) [XZC04973.1]
  AB8B20_32565 [XZC06518.1]
  AB8B20_03985 (PbpC) [XZC01217.1]
  AB8B20_04935 [XZC01392.1]
GT119
  AB8B20_30340 (FtsW) [XZC06111.1]
GT121
  AB8B20_15405 [XZC03349.1]
GTnc
  AB8B20_31655 [XZC06346.1]
  AB8B20_31585 (NeuC) [XZC06332.1]
  AB8B20_25215 [XZC05151.1]
CE4
  AB8B20_09690 [XZC02285.1]
  AB8B20_18965 [XZC03990.1]
  AB8B20_10800 (PuuE) [XZC02497.1]
  AB8B20_00750 [XZC00605.1]
  AB8B20_00745 [XZC00604.1]
  AB8B20_06005 [XZC01583.1]
  AB8B20_16725 [XZC03590.1]
CE11
  AB8B20_30400 (LpxC) [XZC06122.1]
CBM48+GH13
  AB8B20_29650 (GlgX) [XZC05983.1]
  AB8B20_14685 (GlgX) [XZC03217.1]
  AB8B20_29645 (TreZ) [XZC05982.1]
  AB8B20_29655 (GlgB) [XZC05984.1]
CBM50+CBM50
  AB8B20_02480 [XZC00938.1]